L-lysine biosynthesis via DAP pathway in Jannaschia helgolandensis

Class: Amino-acid biosynthesis. Proteins placed by automatic annotation (unreviewed entries).

Sub-pathway: (S)-tetrahydrodipicolinate from L-aspartate
Step 1 of 4: aspartate kinase (EC 2.7.2.4). Genes: SAMN04488526_0773 (A0A1H7HQX5)
  L-aspartate + ATP = 4-phospho-L-aspartate + ADP [RHEA:23776]
Step 2 of 4: aspartate-semialdehyde dehydrogenase (EC 1.2.1.11). Genes: asd (SAMN04488526_0262, A0A1H7G6C7)
  L-aspartate 4-semialdehyde + phosphate + NADP(+) = 4-phospho-L-aspartate + NADPH + H(+) [RHEA:24284]
Step 3 of 4: 4-hydroxy-tetrahydrodipicolinate synthase (EC 4.3.3.7). Genes: dapA (SAMN04488526_0023, A0A1H7F7I3)
  L-aspartate 4-semialdehyde + pyruvate = (2S,4S)-4-hydroxy-2,3,4,5-tetrahydrodipicolinate + H2O + H(+) [RHEA:34171]
Step 4 of 4: 4-hydroxy-tetrahydrodipicolinate reductase (EC 1.17.1.8). Genes: dapB (SAMN04488526_1180, A0A1H7IUT3)
  (S)-2,3,4,5-tetrahydrodipicolinate + NADP(+) + H2O = (2S,4S)-4-hydroxy-2,3,4,5-tetrahydrodipicolinate + NADPH + H(+) [RHEA:35331]
  (S)-2,3,4,5-tetrahydrodipicolinate + NAD(+) + H2O = (2S,4S)-4-hydroxy-2,3,4,5-tetrahydrodipicolinate + NADH + H(+) [RHEA:35323]

Sub-pathway: LL-2,6-diaminopimelate from (S)-tetrahydrodipicolinate (succinylase route)
Step 1 of 3: 2,3,4,5-tetrahydropyridine-2,6-dicarboxylate N-succinyltransferase (EC 2.3.1.117). Genes: dapD (SAMN04488526_0245, A0A1H7G4G3)
  (S)-2,3,4,5-tetrahydrodipicolinate + succinyl-CoA + H2O = (S)-2-succinylamino-6-oxoheptanedioate + CoA [RHEA:17325]
Step 3 of 3: succinyl-diaminopimelate desuccinylase (EC 3.5.1.18). Genes: SAMN04488526_0145 (A0A1H7FKF4), dapE (SAMN04488526_0241, A0A1H7FWI1)
  N-succinyl-(2S,6S)-2,6-diaminopimelate + H2O = (2S,6S)-2,6-diaminopimelate + succinate [RHEA:22608]

Sub-pathway: DL-2,6-diaminopimelate from LL-2,6-diaminopimelate
Step 1 of 1: diaminopimelate epimerase (EC 5.1.1.7). Genes: dapF (SAMN04488526_0426, A0A1H7GIL8)
  (2S,6S)-2,6-diaminopimelate = meso-2,6-diaminopimelate [RHEA:15393]

Sub-pathway: L-lysine from DL-2,6-diaminopimelate
Step 1 of 1: diaminopimelate decarboxylase (EC 4.1.1.20). Genes: lysA (SAMN04488526_2880, A0A1H7R060)
  meso-2,6-diaminopimelate + H(+) = L-lysine + CO2 [RHEA:15101]
